Pathway: Pyrimidine metabolism - Corynebacterium epidermidicanis
KEGG pathway cei00240
Organism: Corynebacterium epidermidicanis (Prokaryotes > Bacteria > Actinomycetota > Corynebacterium)
Projected from a reference pathway through KEGG orthologs, so not all of it need apply to this organism.
Class: Metabolism > Nucleotide metabolism

Pyrimidine deoxyribonucleotide biosynthesis, UDP => dTTP (module M00938, complete in this genome)
1) UDP => dUDP. dUDP + Thioredoxin disulfide + H2O <=> Thioredoxin + UDP (R02018, EC 1.17.4.1). Catalysed by ribonucleoside-diphosphate reductase alpha chain: nrdE2 (CEPID_10180); ribonucleoside-diphosphate reductase beta chain: nrdF2 (CEPID_10160).
2) dUDP <=> dUTP. ATP + dUDP <=> ADP + dUTP (R02331, EC 2.7.4.6). Catalysed by nucleoside-diphosphate kinase: ndk (CEPID_09685).
3) dUTP => dUMP. dUTP + H2O <=> dUMP + Diphosphate (R02100, EC 3.6.1.23). Catalysed by dUTP diphosphatase: dut (CEPID_07265).
4) dUMP => dTMP. dUMP + 5,10-Methylenetetrahydrofolate <=> Dihydrofolate + dTMP (R02101, EC 2.1.1.45). Catalysed by thymidylate synthase: thyA (CEPID_03790). Alternatively: 5,10-Methylenetetrahydrofolate + dUMP + NADPH + H+ <=> Tetrahydrofolate + dTMP + NADP+ (R06613, EC 2.1.1.148). Catalysed by thymidylate synthase (FAD): thyX (CEPID_07565).
5) dTMP => dTDP. ATP + dTMP <=> ADP + dTDP (R02094, EC 2.7.4.9). Catalysed by dTMP kinase: CEPID_03255.
6) dTDP <=> dTTP. ATP + dTDP <=> ADP + dTTP (R02093, EC 2.7.4.6). Catalysed by nucleoside-diphosphate kinase: ndk.

Deoxyribonucleotide biosynthesis, ADP/GDP/CDP/UDP => dATP/dGTP/dCTP/dUTP (module M00053, complete in this genome)
1) ADP => dADP. dADP + Thioredoxin disulfide + H2O <=> Thioredoxin + ADP (R02017, EC 1.17.4.1). Catalysed by ribonucleoside-diphosphate reductase alpha chain: nrdE2; ribonucleoside-diphosphate reductase beta chain: nrdF2.
2) dADP => dATP. ATP + dADP <=> ADP + dATP (R01137, EC 2.7.4.6). Catalysed by nucleoside-diphosphate kinase: ndk.
3) New starting compound: GDP => dGDP. dGDP + Thioredoxin disulfide + H2O <=> GDP + Thioredoxin (R02019, EC 1.17.4.1). Catalysed by ribonucleoside-diphosphate reductase alpha chain: nrdE2; ribonucleoside-diphosphate reductase beta chain: nrdF2.
4) dGDP => dGTP. ATP + dGDP <=> ADP + dGTP (R01857, EC 2.7.4.6). Catalysed by nucleoside-diphosphate kinase: ndk.
5) New starting compound: CDP => dCDP. dCDP + Thioredoxin disulfide + H2O <=> Thioredoxin + CDP (R02024, EC 1.17.4.1). Catalysed by ribonucleoside-diphosphate reductase alpha chain: nrdE2; ribonucleoside-diphosphate reductase beta chain: nrdF2.
6) dCDP <=> dCTP. ATP + dCDP <=> ADP + dCTP (R02326, EC 2.7.4.6). Catalysed by nucleoside-diphosphate kinase: ndk.
7) New starting compound: UDP => dUDP. Reaction R02018 (nrdE2, nrdF2), as in step 1 of module M00938.
8) dUDP <=> dUTP. Reaction R02331 (ndk), as in step 2 of module M00938.

De novo pyrimidine biosynthesis, glutamine (+ PRPP) => UMP (module M00051, partly present)
1) L-Glutamine => Carbamoyl phosphate. 2 ATP + L-Glutamine + HCO3- + H2O <=> 2 ADP + Orthophosphate + L-Glutamate + Carbamoyl phosphate (R00575, EC 6.3.5.5). Catalysed by carbamoyl-phosphate synthase large subunit: carB (CEPID_06890); carbamoyl-phosphate synthase small subunit: carA (CEPID_06895).
2) Carbamoyl phosphate => N-Carbamoyl-L-aspartate. Carbamoyl phosphate + L-Aspartate <=> Orthophosphate + N-Carbamoyl-L-aspartate (R01397, EC 2.1.3.2). Catalysed by aspartate carbamoyltransferase catalytic subunit: pyrB (CEPID_06905).
3) N-Carbamoyl-L-aspartate <=> (S)-Dihydroorotate. (S)-Dihydroorotate + H2O <=> N-Carbamoyl-L-aspartate (R01993, EC 3.5.2.3). Catalysed by dihydroorotase: pyrC (CEPID_06900).
4) (S)-Dihydroorotate <=> Orotate. (S)-Dihydroorotate + Quinone <=> Orotate + Hydroquinone (R01868, EC 1.3.5.2). Catalysed by dihydroorotate dehydrogenase: pyrD (CEPID_06510).
5) Orotate + 5-Phospho-alpha-D-ribose 1-diphosphate <=> Orotidine 5'-phosphate. Orotidine 5'-phosphate + Diphosphate <=> Orotate + 5-Phospho-alpha-D-ribose 1-diphosphate (R01870, EC 2.4.2.10). Catalysed by orotate phosphoribosyltransferase: pyrE (CEPID_01565).
6) Orotidine 5'-phosphate => UMP. Orotidine 5'-phosphate <=> UMP + CO2 (R00965, EC 4.1.1.23). Catalysed by orotidine-5'-phosphate decarboxylase: pyrF (CEPID_06885).

Pyrimidine ribonucleotide biosynthesis, UMP => UDP/UTP,CDP/CTP (module M00052, partly present)
1) UMP <=> UDP. ATP + UMP <=> ADP + UDP (R00158, EC 2.7.4.22). Catalysed by uridylate kinase: pyrH (CEPID_07815).
2) UDP <=> UTP. ATP + UDP <=> ADP + UTP (R00156, EC 2.7.4.6). Catalysed by nucleoside-diphosphate kinase: ndk.
3) UTP => CTP. Reaction R00571 or R00573. No gene is listed for this step.
4) CTP <=> CDP. ATP + CDP <=> ADP + CTP (R00570, EC 2.7.4.6). Catalysed by nucleoside-diphosphate kinase: ndk.

Further reactions
Uracil => UMP. UMP + Diphosphate <=> Uracil + 5-Phospho-alpha-D-ribose 1-diphosphate (R00966, EC 2.4.2.9). Catalysed by uracil phosphoribosyltransferase: upp (CEPID_02805); pyrimidine operon attenuation protein / uracil phosphoribosyltransferase: pyrR (CEPID_06910).
UMP => Uridine. UMP + H2O <=> Uridine + Orthophosphate (R00963, EC 3.1.3.5). Catalysed by 5'-nucleotidase: CEPID_03840, CEPID_07055.
dUMP => dUDP. ATP + dUMP <=> ADP + dUDP (R02098, EC 2.7.4.9). Catalysed by dTMP kinase: CEPID_03255.
dUMP => Deoxyuridine. dUMP + H2O <=> Deoxyuridine + Orthophosphate (R02102, EC 3.1.3.5). Catalysed by 5'-nucleotidase: CEPID_03840, CEPID_07055.
dTMP => Thymidine. dTMP + H2O <=> Thymidine + Orthophosphate (R01569, EC 3.1.3.5). Catalysed by 5'-nucleotidase: CEPID_03840, CEPID_07055.
dTTP => dTMP. dTTP + H2O <=> dTMP + Diphosphate (R11323, EC 3.6.1.-). Catalysed by nucleoside triphosphate pyrophosphatase: CEPID_02955.
UTP => UMP. UTP + H2O <=> UMP + Diphosphate (R00662, EC 3.6.1.-). Catalysed by nucleoside triphosphate pyrophosphatase: CEPID_02955.
UTP => dUTP. UTP + Formate <=> dUTP + CO2 + H2O (R11635, EC 1.1.98.6). Catalysed by ribonucleoside-triphosphate reductase (formate): nrdD (CEPID_01670).
CTP => CMP. CTP + H2O <=> CMP + Diphosphate (R00515, EC 3.6.1.-). Catalysed by nucleoside triphosphate pyrophosphatase: CEPID_02955.
CMP => Cytidine. CMP + H2O <=> Cytidine + Orthophosphate (R00511, EC 3.1.3.5). Catalysed by 5'-nucleotidase: CEPID_03840, CEPID_07055.
CMP <=> CDP. ATP + CMP <=> ADP + CDP (R00512, EC 2.7.4.25). Catalysed by CMP/dCMP kinase: cmk (CEPID_06015).
dCMP => Deoxycytidine. dCMP + H2O <=> Deoxycytidine + Orthophosphate (R01664, EC 3.1.3.5). Catalysed by 5'-nucleotidase: CEPID_03840, CEPID_07055.
dCMP <=> dCDP. ATP + dCMP <=> ADP + dCDP (R01665, EC 2.7.4.25). Catalysed by CMP/dCMP kinase: cmk.
2'-Deoxy-5-hydroxymethylcytidine-5'-diphosphate => 2'-Deoxy-5-hydroxymethylcytidine-5'-triphosphate. 2'-Deoxy-5-hydroxymethylcytidine-5'-diphosphate + ATP <=> 2'-Deoxy-5-hydroxymethylcytidine-5'-triphosphate + ADP (R00139, EC 2.7.4.6). Catalysed by nucleoside-diphosphate kinase: ndk.
dCTP => dUTP. dCTP + H2O <=> dUTP + Ammonia (R02325, EC 3.5.4.13). Catalysed by dCTP deaminase: dcd (CEPID_11385).
CTP => dCTP. CTP + Formate <=> dCTP + CO2 + H2O (R11636, EC 1.1.98.6). Catalysed by ribonucleoside-triphosphate reductase (formate): nrdD.

Modules complete in this genome
Deoxyribonucleotide biosynthesis, ADP/GDP/CDP/UDP => dATP/dGTP/dCTP/dUTP (M00053)
Pyrimidine deoxyribonucleotide biosynthesis, UDP => dTTP (M00938)
